L-phenylalanine biosynthesis in Rubinisphaera italica

Class: Amino-acid biosynthesis. Proteins placed by automatic annotation (unreviewed entries).

Sub-pathway: phenylpyruvate from prephenate
Step 1 of 1: prephenate dehydratase (EC 4.2.1.51); chorismate mutase (EC 5.4.99.5). Genes: pheA (Pan54_37120, A0A5C5XKK1)
  prephenate + H(+) = 3-phenylpyruvate + CO2 + H2O [RHEA:21648]
  chorismate = prephenate [RHEA:13897]
